Pathway: Riboflavin metabolism - Antarcticibacterium flavum
KEGG pathway afla00740
Organism: Antarcticibacterium flavum (Prokaryotes > Bacteria > Bacteroidota > Antarcticibacterium)
Derived from the reference map by orthology, which does not show that the pathway is active here.
Class: Metabolism > Metabolism of cofactors and vitamins

Riboflavin biosynthesis, plants and bacteria, GTP => riboflavin/FMN/FAD (module M00125, partly present):
1) GTP => 2,5-Diamino-6-(5-phospho-D-ribosylamino)pyrimidin-4(3H)-one. GTP + 4 H2O <=> Formate + 2,5-Diamino-6-(5-phospho-D-ribosylamino)pyrimidin-4(3H)-one + 2 Orthophosphate (R00425, EC 3.5.4.25). Catalysed by 3,4-dihydroxy 2-butanone 4-phosphate synthase / GTP cyclohydrolase II: ribB (FHG64_16680).
2) 2,5-Diamino-6-(5-phospho-D-ribosylamino)pyrimidin-4(3H)-one => 5-Amino-6-(5'-phosphoribosylamino)uracil. 2,5-Diamino-6-(5-phospho-D-ribosylamino)pyrimidin-4(3H)-one + H2O <=> 5-Amino-6-(5'-phosphoribosylamino)uracil + Ammonia (R03459, EC 3.5.4.26). Catalysed by diaminohydroxyphosphoribosylaminopyrimidine deaminase / 5-amino-6-(5-phosphoribosylamino)uracil reductase: ribD (FHG64_14410).
3) 5-Amino-6-(5'-phosphoribosylamino)uracil => 5-Amino-6-(5'-phospho-D-ribitylamino)uracil. 5-Amino-6-(5'-phospho-D-ribitylamino)uracil + NADP+ <=> 5-Amino-6-(5'-phosphoribosylamino)uracil + NADPH + H+ (R03458, EC 1.1.1.193). Catalysed by diaminohydroxyphosphoribosylaminopyrimidine deaminase / 5-amino-6-(5-phosphoribosylamino)uracil reductase: ribD.
4) 5-Amino-6-(5'-phospho-D-ribitylamino)uracil => 5-Amino-6-(1-D-ribitylamino)uracil. Reaction R07280. No gene is listed for this step.
5) New starting compound: D-Ribulose 5-phosphate => L-3,4-Dihydroxybutan-2-one 4-phosphate. D-Ribulose 5-phosphate <=> L-3,4-Dihydroxybutan-2-one 4-phosphate + Formate (R07281, EC 4.1.99.12). Catalysed by 3,4-dihydroxy 2-butanone 4-phosphate synthase / GTP cyclohydrolase II: ribB.
6) 5-Amino-6-(1-D-ribitylamino)uracil + L-3,4-Dihydroxybutan-2-one 4-phosphate => 6,7-Dimethyl-8-(D-ribityl)lumazine. 5-Amino-6-(1-D-ribitylamino)uracil + L-3,4-Dihydroxybutan-2-one 4-phosphate <=> 6,7-Dimethyl-8-(D-ribityl)lumazine + 2 H2O + Orthophosphate (R04457, EC 2.5.1.78). Catalysed by 6,7-dimethyl-8-ribityllumazine synthase: FHG64_17100.
7) 6,7-Dimethyl-8-(D-ribityl)lumazine => Riboflavin. 2 6,7-Dimethyl-8-(D-ribityl)lumazine <=> Riboflavin + 5-Amino-6-(1-D-ribitylamino)uracil (R00066, EC 2.5.1.9). Catalysed by riboflavin synthase: FHG64_09825.
8) Riboflavin => FMN. ATP + Riboflavin <=> ADP + FMN (R00549, EC 2.7.1.26). Catalysed by riboflavin kinase / FMN adenylyltransferase: FHG64_08140.
9) FMN => FAD. ATP + FMN <=> Diphosphate + FAD (R00161, EC 2.7.7.2). Catalysed by riboflavin kinase / FMN adenylyltransferase: FHG64_08140.
